Organism: Allobaculum mucilyticum 128, genome GCF_022701195.1 (Erysipelotrichia); 2 of 27 orthologous groups of one pathway present.

- GspE, Type II secretion system/type IV pilus assembly ATPase GspE/PulE/PilB (COG2804): KWG62_RS11795 (WP_230226919.1, 315 aa)
- GspF, Type II secretion system/type IV pilus membrane platform protein GspF/PulF/PilC (COG1459): KWG62_RS11800 (WP_230226917.1, 302 aa)
Not found in this genome: EpsS (COG6003), FimT (COG4970), GspC (COG3031), GspD (COG1450), GspL (COG4972), GspM (COG3166), GspN (COG6001), GspO (COG1989), GspO (COG2165), GspS (COG6002), ComE (COG4796), PulJ (COG4795), PilO (COG3167), FimV (COG3170), PilA (COG4969), PilE (COG4968), PilF (COG3063), PilJ (COG6004), PilT (COG2805), PilV (COG4967), PilW (COG4966), PilX (COG4726), PilY1 (COG3419), PilX2 (COG6006), PilY2 (COG6005)

Pathway or system: Type II secretion/Type IV pili.
